Receptor: Clec4m
Organism: Rattus norvegicus

Ligands in cell-cell communication lists:
1. Vwf (von Willebrand factor (Fragment)): listed by ConnectomeDB2025; inferred from the human pair; PMID 23529928